Siroheme biosynthesis in Aspergillus ruber CBS 135680

Class: Porphyrin-containing compound metabolism. Proteins placed by automatic annotation (unreviewed entries).

Sub-pathway: sirohydrochlorin from precorrin-2
Step 1 of 1: precorrin-2 dehydrogenase (EC 1.3.1.76). Genes: EURHEDRAFT_447770 (A0A017SP15)
  precorrin-2 + NAD(+) = sirohydrochlorin + NADH + 2 H(+) [RHEA:15613]
